Polypeptide chain elongation in Flavobacterium petrolei

Class: Protein biosynthesis. Proteins placed by automatic annotation (unreviewed entries).

Other members. Genes: efp (DR871_008215, A0A482U0C5)
